Organism: Physcomitrium patens
Source: MapMan bin assignment (MapMan store resource 542)

Subgroup 1 (5):
pp3c12_9140v3.1, pp3c16_16440v3.1, pp3c1_15730v3.1, pp3c4_19720v3.1, pp3c6_23170v3.1

Subgroup 2 (4):
pp3c18_10870v3.1, pp3c22_10630v3.1, pp3c21_9500v3.1, pp3c19_15110v3.1

MapMan bin: Protein modification > phosphorylation > TKL protein kinase superfamily > LRR-XIII protein kinase families
Identifier: 18.4.1.13
Parent bin: Protein modification > phosphorylation > TKL protein kinase superfamily
Child terms with annotated genes: Protein modification > phosphorylation > TKL protein kinase superfamily > LRR-XIII protein kinase families > protein kinase (LRR-XIIIa) (5); Protein modification > phosphorylation > TKL protein kinase superfamily > LRR-XIII protein kinase families > protein kinase (LRR-XIIIb) (4)
